# Sulfur metabolism - Dactylosporangium sp. AC04546
KEGG pathway dact00920
Organism: Dactylosporangium sp. AC04546 (Prokaryotes > Bacteria > Actinomycetota > Dactylosporangium)
Genes are placed on KEGG's reference pathway by orthology. The organism may not use every step.
Only part of this genome's gene assignments is listed here.
Class: Metabolism > Energy metabolism

Reactions:
* Sulfate <=> Adenylyl sulfate. ATP + Sulfate <=> Diphosphate + Adenylyl sulfate (R00529, EC 2.7.7.4). Catalysed by sulfate adenylyltransferase subunit 1: cysN (KZZ52_04685); sulfate adenylyltransferase subunit 2: cysD (KZZ52_04680); sulfate adenylyltransferase: cysC (KZZ52_55810).
* O-Acetyl-L-serine + Hydrogen sulfide => L-Cysteine. O-Acetyl-L-serine + Hydrogen sulfide <=> L-Cysteine + Acetate (R00897, EC 2.5.1.47). Catalysed by cysteine synthase: KZZ52_22420.
* Thiosulfate => Sulfite. Thiosulfate + Cyanide ion <=> Sulfite + Thiocyanate (R01931, EC 2.8.1.1). Catalysed by thiosulfate/3-mercaptopyruvate sulfurtransferase: KZZ52_08385.

Other genes on the map:
* cysT (KZZ52_22615): sulfate/thiosulfate transport system permease protein [K02046]
